Phospholipid metabolism in Luteimonas cucumeris

Class: Lipid metabolism. Proteins placed by automatic annotation (unreviewed entries).

Member: acyl phosphate:glycerol-3-phosphate acyltransferase (EC 2.3.1.275). Genes: plsY (IP90_02154, A0A562L5W4)
  an acyl phosphate + sn-glycerol 3-phosphate = a 1-acyl-sn-glycero-3-phosphate + phosphate [RHEA:34075]
